EMBL GEMs Solemya velesiana gill symbiont: Glycerophospholipid metabolism
Organism: Solemya velesiana gill symbiont
132 reactions and 15 genes.
The model file names no subsystems; reactions are grouped by the subsystem or pathway that their identifiers have in BiGG, VMH, KEGG or MetaCyc, so a group may be only a fragment of its pathway.

1. Acyl-(acyl carrier protein):phosphate acyltransferase (C12:0)
   Dodecanoyl-ACP (n-C12:0ACP) + H+ + Phosphate -> Acyl carrier protein + Dodecanoly-phosphate (n-C12:0)  (cytosol)
   Genes: WP_078484569.1 or (WP_078484569.1 and WP_078484573.1)

2. Acyl-phosphate:glycerol-3-phosphate acyltransferase (C12:0)
   Dodecanoly-phosphate (n-C12:0) + Glycerol 3-phosphate -> 1-dodecanoyl-sn-glycerol 3-phosphate + H+ + Phosphate  (cytosol)
   Genes: WP_078484044.1

3. 1-tetradecanoyl-sn-glycerol 3-phosphate O-acyltransferase (n-C12:0), EC 2.3.1.51
   1-dodecanoyl-sn-glycerol 3-phosphate + Dodecanoyl-ACP (n-C12:0ACP) -> Acyl carrier protein + 1,2-didodecanoyl-sn-glycerol 3-phosphate  (cytosol)
   Genes: WP_078483760.1

4. CDP-diacylglycerol synthetase (n-C12:0), EC 2.7.7.41
   CTP + H+ + 1,2-didodecanoyl-sn-glycerol 3-phosphate -> CDP-1,2-didodecanoylglycerol + Diphosphate  (cytosol)
   Genes: WP_078482946.1

5. Phosphatidylglycerol synthase (n-C12:0), EC 2.7.8.5
   CDP-1,2-didodecanoylglycerol + Glycerol 3-phosphate -> CMP + H+ + Phosphatidylglycerophosphate (didodecanoyl, n-C12:0)  (cytosol)
   Genes: WP_078484005.1 or WP_078484967.1

6. Phosphatidylglycerol phosphate phosphatase (n-C14:0), EC 3.1.3.27
   H2O + Phosphatidylglycerophosphate (didodecanoyl, n-C12:0) -> Phosphatidylglycerol (didodecanoyl, n-C12:0) + Phosphate  (cytosol)
   Genes: WP_078484716.1

7. Phosphatidylserine syntase (n-C12:0), EC 2.7.8.8
   CDP-1,2-didodecanoylglycerol + L-Serine -> CMP + H+ + Phosphatidylserine (didodecanoyl, n-C12:0)  (cytosol)
   Genes: WP_078482788.1

8. Phosphatidylserine decarboxylase (n-C12:0), EC 4.1.1.65
   H+ + Phosphatidylserine (didodecanoyl, n-C12:0) -> CO2 + Phosphatidylethanolamine (didodecanoyl, n-C12:0)  (cytosol)
   Genes: WP_078483217.1

9. Acylphosphatase (C12:0)
   Dodecanoly-phosphate (n-C12:0) + H2O -> Dodecanoate (n-C12:0) + 2 H+ + Phosphate  (cytosol)
   Genes: WP_078482779.1

10. 2-acyl-glycerophospho-ethanolamine acyltransferase (n-C12:0)
   2-Acyl-sn-glycero-3-phosphoethanolamine (n-C12:0) + ATP + Dodecanoate (n-C12:0) -> AMP + Phosphatidylethanolamine (didodecanoyl, n-C12:0) + Diphosphate  (cytosol)
   Genes: WP_078483105.1

11. 2-acyl-glycerophospho-glycerol acyltransferase (n-C12:0)
   2-Acyl-sn-glycero-3-phosphoglycerol (n-C12:0) + ATP + Dodecanoate (n-C12:0) -> AMP + Phosphatidylglycerol (didodecanoyl, n-C12:0) + Diphosphate  (cytosol)
   Genes: WP_078483105.1

12. Acyl-(acyl carrier protein):phosphate acyltransferase (C14:0)
   H+ + Myristoyl-ACP (n-C14:0ACP) + Phosphate -> Acyl carrier protein + Tetradecanoyl-phosphate (n-C14:0)  (cytosol)
   Genes: WP_078484569.1 or (WP_078484569.1 and WP_078484573.1)

13. Acyl-phosphate:glycerol-3-phosphate acyltransferase (C14:0)
   Glycerol 3-phosphate + Tetradecanoyl-phosphate (n-C14:0) -> 1-tetradecanoyl-sn-glycerol 3-phosphate + H+ + Phosphate  (cytosol)
   Genes: WP_078484044.1

14. 1-tetradecanoyl-sn-glycerol 3-phosphate O-acyltransferase (n-C14:0), EC 2.3.1.51
   1-tetradecanoyl-sn-glycerol 3-phosphate + Myristoyl-ACP (n-C14:0ACP) -> Acyl carrier protein + 1,2-ditetradecanoyl-sn-glycerol 3-phosphate  (cytosol)
   Genes: WP_078483760.1

15. CDP-diacylglycerol synthetase (n-C14:0), EC 2.7.7.41
   CTP + H+ + 1,2-ditetradecanoyl-sn-glycerol 3-phosphate -> CDP-1,2-ditetradecanoylglycerol + Diphosphate  (cytosol)
   Genes: WP_078482946.1

16. Phosphatidylglycerol synthase (n-C14:0)
   CDP-1,2-ditetradecanoylglycerol + Glycerol 3-phosphate -> CMP + H+ + Phosphatidylglycerophosphate (ditetradecanoyl, n-C14:0)  (cytosol)
   Genes: WP_078484005.1

17. Phosphatidylglycerol phosphate phosphatase (n-C14:0)
   H2O + Phosphatidylglycerophosphate (ditetradecanoyl, n-C14:0) -> Phosphatidylglycerol (ditetradecanoyl, n-C14:0) + Phosphate  (cytosol)
   Genes: WP_078484716.1

18. Acylphosphatase (C14:0)
   H2O + Tetradecanoyl-phosphate (n-C14:0) -> 2 H+ + Phosphate + Tetradecanoate (n-C14:0)  (cytosol)
   Genes: WP_078482779.1

19. 2-acyl-glycerophospho-ethanolamine acyltransferase (n-C14:0)
   2-Acyl-sn-glycero-3-phosphoethanolamine (n-C14:0) + ATP + Tetradecanoate (n-C14:0) -> AMP + Phosphatidylethanolamine (ditetradecanoyl, n-C14:0) + Diphosphate  (cytosol)
   Genes: WP_078483105.1

20. 2-acyl-glycerophospho-glycerol acyltransferase (n-C14:0)
   2-Acyl-sn-glycero-3-phosphoglycerol (n-C14:0) + ATP + Tetradecanoate (n-C14:0) -> AMP + Phosphatidylglycerol (ditetradecanoyl, n-C14:0) + Diphosphate  (cytosol)
   Genes: WP_078483105.1

21. Acyl-(acyl carrier protein):phosphate acyltransferase (C14:1)
   H+ + Phosphate + Cis-tetradec-7-enoyl-[acyl-carrier protein] (n-C14:1) -> Acyl carrier protein + Tetradecanoyl-phosphate (n-C14:1)  (cytosol)
   Genes: WP_078484569.1 or (WP_078484569.1 and WP_078484573.1)

22. Acyl-phosphate:glycerol-3-phosphate acyltransferase (C14:1)
   Glycerol 3-phosphate + Tetradecanoyl-phosphate (n-C14:1) -> 1-tetradec-7-enoyl-sn-glycerol 3-phosphate + H+ + Phosphate  (cytosol)
   Genes: WP_078484044.1

23. 1-tetradec-7-enoyl-sn-glycerol 3-phosphate O-acyltransferase (n-C14:1), EC 2.3.1.51
   1-tetradec-7-enoyl-sn-glycerol 3-phosphate + Cis-tetradec-7-enoyl-[acyl-carrier protein] (n-C14:1) -> Acyl carrier protein + 1,2-ditetradec-7-enoyl-sn-glycerol 3-phosphate  (cytosol)
   Genes: WP_078483760.1

24. CDP-diacylglycerol synthetase (n-C14:1), EC 2.7.7.41
   CTP + H+ + 1,2-ditetradec-7-enoyl-sn-glycerol 3-phosphate -> CDP-1,2-ditetradec-7-enoylglycerol + Diphosphate  (cytosol)
   Genes: WP_078482946.1

25. Phosphatidylglycerol synthase (n-C14:1)
   CDP-1,2-ditetradec-7-enoylglycerol + Glycerol 3-phosphate -> CMP + H+ + Phosphatidylglycerophosphate (ditetradec-7-enoyl, n-C14:1)  (cytosol)
   Genes: WP_078484005.1

26. Phosphatidylglycerol phosphate phosphatase (n-C14:1)
   H2O + Phosphatidylglycerophosphate (ditetradec-7-enoyl, n-C14:1) -> Phosphatidylglycerol (ditetradec-7-enoyl, n-C14:1) + Phosphate  (cytosol)
   Genes: WP_078484716.1

27. Acylphosphatase (C14:1)
   H2O + Tetradecanoyl-phosphate (n-C14:1) -> 2 H+ + Phosphate + Tetradecenoate (n-C14:1)  (cytosol)
   Genes: WP_078482779.1

28. 2-acyl-glycerophospho-ethanolamine acyltransferase (n-C14:1)
   2-Acyl-sn-glycero-3-phosphoethanolamine (n-C14:1) + ATP + Tetradecenoate (n-C14:1) -> AMP + Phosphatidylethanolamine (ditetradec-7-enoyl, n-C14:1) + Diphosphate  (cytosol)
   Genes: WP_078483105.1

29. 2-acyl-glycerophospho-glycerol acyltransferase (n-C14:1)
   2-Acyl-sn-glycero-3-phosphoglycerol (n-C14:1) + ATP + Tetradecenoate (n-C14:1) -> AMP + Phosphatidylglycerol (ditetradec-7-enoyl, n-C14:1) + Diphosphate  (cytosol)
   Genes: WP_078483105.1

30. Acyl-(acyl carrier protein):phosphate acyltransferase (C16:0)
   H+ + Palmitoyl-ACP (n-C16:0ACP) + Phosphate -> Acyl carrier protein + Hexadecanoyl-phosphate (n-C16:0)  (cytosol)
   Genes: WP_078484569.1 or (WP_078484569.1 and WP_078484573.1)

31. Acyl-phosphate:glycerol-3-phosphate acyltransferase (C16:0)
   Glycerol 3-phosphate + Hexadecanoyl-phosphate (n-C16:0) -> 1-hexadecanoyl-sn-glycerol 3-phosphate + H+ + Phosphate  (cytosol)
   Genes: WP_078484044.1

32. 1-hexadecanoyl-sn-glycerol 3-phosphate O-acyltransferase (n-C16:0), EC 2.3.1.51
   1-hexadecanoyl-sn-glycerol 3-phosphate + Palmitoyl-ACP (n-C16:0ACP) -> Acyl carrier protein + 1,2-dihexadecanoyl-sn-glycerol 3-phosphate  (cytosol)
   Genes: WP_078483760.1

33. CDP-diacylglycerol synthetase (n-C16:0), EC 2.7.7.41
   CTP + H+ + 1,2-dihexadecanoyl-sn-glycerol 3-phosphate -> CDP-1,2-dihexadecanoylglycerol + Diphosphate  (cytosol)
   Genes: WP_078482946.1

34. CDPPT160
   CDP-1,2-dihexadecanoylglycerol + Myo-Inositol -> CMP + H+ + Phosphatidyl 1D myo inositol  (cytosol)

35. Phosphatidylglycerol synthase (n-C16:0), EC 2.7.8.5
   CDP-1,2-dihexadecanoylglycerol + Glycerol 3-phosphate -> CMP + H+ + Phosphatidylglycerophosphate (dihexadecanoyl, n-C16:0)  (cytosol)
   Genes: WP_078484005.1 or WP_078484967.1

36. Phosphatidylglycerol phosphate phosphatase (n-C16:0), EC 3.1.3.27
   H2O + Phosphatidylglycerophosphate (dihexadecanoyl, n-C16:0) -> Phosphatidylglycerol (dihexadecanoyl, n-C16:0) + Phosphate  (cytosol)
   Genes: WP_078484716.1

37. Phosphatidylserine syntase (n-C16:0), EC 2.7.8.8
   CDP-1,2-dihexadecanoylglycerol + L-Serine -> CMP + H+ + Phosphatidylserine (dihexadecanoyl, n-C16:0)  (cytosol)
   Genes: WP_078482788.1

38. Phosphatidylserine decarboxylase (n-C16:0), EC 4.1.1.65
   H+ + Phosphatidylserine (dihexadecanoyl, n-C16:0) -> CO2 + Phosphatidylethanolamine (dihexadecanoyl, n-C16:0)  (cytosol)
   Genes: WP_078483217.1

39. Acylphosphatase (C16:0)
   H2O + Hexadecanoyl-phosphate (n-C16:0) -> 2 H+ + Hexadecanoate (n-C16:0) + Phosphate  (cytosol)
   Genes: WP_078482779.1

40. 2-acyl-glycerophospho-ethanolamine acyltransferase (n-C16:0), EC 2.3.1.40
   2-Acyl-sn-glycero-3-phosphoethanolamine (n-C16:0) + ATP + Hexadecanoate (n-C16:0) -> AMP + Phosphatidylethanolamine (dihexadecanoyl, n-C16:0) + Diphosphate  (cytosol)
   Genes: WP_078483105.1

41. 2-acyl-glycerophospho-glycerol acyltransferase (n-C16:0)
   2-Acyl-sn-glycero-3-phosphoglycerol (n-C16:0) + ATP + Hexadecanoate (n-C16:0) -> AMP + Phosphatidylglycerol (dihexadecanoyl, n-C16:0) + Diphosphate  (cytosol)
   Genes: WP_078483105.1

42. Acyl-(acyl carrier protein):phosphate acyltransferase (C16:1)
   H+ + Cis-hexadec-9-enoyl-[acyl-carrier protein] (n-C16:1) + Phosphate -> Acyl carrier protein + Hexadecanoyl-phosphate (n-C16:1)  (cytosol)
   Genes: WP_078484569.1 or (WP_078484569.1 and WP_078484573.1)

43. Acyl-phosphate:glycerol-3-phosphate acyltransferase (C16:1)
   Glycerol 3-phosphate + Hexadecanoyl-phosphate (n-C16:1) -> 1-hexadec-9-enoyl-sn-glycerol 3-phosphate + H+ + Phosphate  (cytosol)
   Genes: WP_078484044.1

44. 1-hexadec-7-enoyl-sn-glycerol 3-phosphate O-acyltransferase (n-C16:1), EC 2.3.1.51
   1-hexadec-9-enoyl-sn-glycerol 3-phosphate + Cis-hexadec-9-enoyl-[acyl-carrier protein] (n-C16:1) -> Acyl carrier protein + 1,2-dihexadec-9-enoyl-sn-glycerol 3-phosphate  (cytosol)
   Genes: WP_078483760.1

45. CDP-diacylglycerol synthetase (n-C16:1), EC 2.7.7.41
   CTP + H+ + 1,2-dihexadec-9-enoyl-sn-glycerol 3-phosphate -> CDP-1,2-dihexadec-9-enoylglycerol + Diphosphate  (cytosol)
   Genes: WP_078482946.1

46. Phosphatidylglycerol synthase (n-C16:1), EC 2.7.8.5
   CDP-1,2-dihexadec-9-enoylglycerol + Glycerol 3-phosphate -> CMP + H+ + Phosphatidylglycerophosphate (dihexadec-9-enoyl, n-C16:1)  (cytosol)
   Genes: WP_078484005.1 or WP_078484967.1

47. Phosphatidylglycerol phosphate phosphatase (n-C16:1), EC 3.1.3.27
   H2O + Phosphatidylglycerophosphate (dihexadec-9-enoyl, n-C16:1) -> Phosphatidylglycerol (dihexadec-9-enoyl, n-C16:1) + Phosphate  (cytosol)
   Genes: WP_078484716.1

48. Phosphatidylserine syntase (n-C16:1), EC 2.7.8.8
   CDP-1,2-dihexadec-9-enoylglycerol + L-Serine -> CMP + H+ + Phosphatidylserine (dihexadec-9-enoyl, n-C16:1)  (cytosol)
   Genes: WP_078482788.1

49. Phosphatidylserine decarboxylase (n-C16:1), EC 4.1.1.65
   H+ + Phosphatidylserine (dihexadec-9-enoyl, n-C16:1) -> CO2 + Phosphatidylethanolamine (dihexadec-9enoyl, n-C16:1)  (cytosol)
   Genes: WP_078483217.1

50. Acylphosphatase (C16:1)
   H2O + Hexadecanoyl-phosphate (n-C16:1) -> 2 H+ + Hexadecenoate (n-C16:1) + Phosphate  (cytosol)
   Genes: WP_078482779.1

51. 2-acyl-glycerophospho-ethanolamine acyltransferase (n-C16:1)
   2-Acyl-sn-glycero-3-phosphoethanolamine (n-C16:1) + ATP + Hexadecenoate (n-C16:1) -> AMP + Phosphatidylethanolamine (dihexadec-9enoyl, n-C16:1) + Diphosphate  (cytosol)
   Genes: WP_078483105.1

52. 2-acyl-glycerophospho-glycerol acyltransferase (n-C16:1)
   2-Acyl-sn-glycero-3-phosphoglycerol (n-C16:1) + ATP + Hexadecenoate (n-C16:1) -> AMP + Phosphatidylglycerol (dihexadec-9-enoyl, n-C16:1) + Diphosphate  (cytosol)
   Genes: WP_078483105.1

53. Acyl-(acyl carrier protein):phosphate acyltransferase (C18:0)
   H+ + Octadecanoyl-ACP (n-C18:0ACP) + Phosphate -> Acyl carrier protein + Octadecanoyl-phosphate (n-C18:0)  (cytosol)
   Genes: WP_078484569.1 or (WP_078484569.1 and WP_078484573.1)

54. Acyl-phosphate:glycerol-3-phosphate acyltransferase (C18:0)
   Glycerol 3-phosphate + Octadecanoyl-phosphate (n-C18:0) -> 1-octadecanoyl-sn-glycerol 3-phosphate + H+ + Phosphate  (cytosol)
   Genes: WP_078484044.1

55. 1-octadecanoyl-sn-glycerol 3-phosphate O-acyltransferase (n-C18:0), EC 2.3.1.51
   1-octadecanoyl-sn-glycerol 3-phosphate + Octadecanoyl-ACP (n-C18:0ACP) -> Acyl carrier protein + 1,2-dioctadecanoyl-sn-glycerol 3-phosphate  (cytosol)
   Genes: WP_078483760.1

56. CDP-diacylglycerol synthetase (n-C18:0), EC 2.7.7.41
   CTP + H+ + 1,2-dioctadecanoyl-sn-glycerol 3-phosphate -> CDP-1,2-dioctadecanoylglycerol + Diphosphate  (cytosol)
   Genes: WP_078482946.1

57. Phosphatidylglycerol synthase (n-C18:0), EC 2.7.8.5
   CDP-1,2-dioctadecanoylglycerol + Glycerol 3-phosphate -> CMP + H+ + Phosphatidylglycerophosphate (dioctadecanoyl, n-C18:0)  (cytosol)
   Genes: WP_078484005.1 or WP_078484967.1

58. Phosphatidylglycerol phosphate phosphatase (n-C18:0), EC 3.1.3.27
   H2O + Phosphatidylglycerophosphate (dioctadecanoyl, n-C18:0) -> Phosphatidylglycerol (dioctadecanoyl, n-C18:0) + Phosphate  (cytosol)
   Genes: WP_078484716.1

59. Phosphatidylserine syntase (n-C18:0), EC 2.7.8.8
   CDP-1,2-dioctadecanoylglycerol + L-Serine -> CMP + H+ + Phosphatidylserine (dioctadecanoyl, n-C18:0)  (cytosol)
   Genes: WP_078482788.1

60. Phosphatidylserine decarboxylase (n-C18:0), EC 4.1.1.65
   H+ + Phosphatidylserine (dioctadecanoyl, n-C18:0) -> CO2 + Phosphatidylethanolamine (dioctadecanoyl, n-C18:0)  (cytosol)
   Genes: WP_078483217.1

61. Acylphosphatase (C18:0)
   H2O + Octadecanoyl-phosphate (n-C18:0) -> 2 H+ + Octadecanoate (n-C18:0) + Phosphate  (cytosol)
   Genes: WP_078482779.1

62. 2-acyl-glycerophospho-ethanolamine acyltransferase (n-C18:0), EC 2.3.1.40
   2-Acyl-sn-glycero-3-phosphoethanolamine (n-C18:0) + ATP + Octadecanoate (n-C18:0) -> AMP + Phosphatidylethanolamine (dioctadecanoyl, n-C18:0) + Diphosphate  (cytosol)
   Genes: WP_078483105.1

63. 2-acyl-glycerophospho-glycerol acyltransferase (n-C18:0)
   2-Acyl-sn-glycero-3-phosphoglycerol (n-C18:0) + ATP + Octadecanoate (n-C18:0) -> AMP + Phosphatidylglycerol (dioctadecanoyl, n-C18:0) + Diphosphate  (cytosol)
   Genes: WP_078483105.1

64. Acyl-(acyl carrier protein):phosphate acyltransferase (C18:1)
   H+ + Cis-octadec-11-enoyl-[acyl-carrier protein] (n-C18:1) + Phosphate -> Acyl carrier protein + Octadecanoyl-phosphate (n-C18:1)  (cytosol)
   Genes: WP_078484569.1 or (WP_078484569.1 and WP_078484573.1)

65. Acyl-phosphate:glycerol-3-phosphate acyltransferase (C18:1)
   Glycerol 3-phosphate + Octadecanoyl-phosphate (n-C18:1) -> 1-octadec-11-enoyl-sn-glycerol 3-phosphate + H+ + Phosphate  (cytosol)
   Genes: WP_078484044.1

66. 1-octadec-7-enoyl-sn-glycerol 3-phosphate O-acyltransferase (n-C18:1), EC 2.3.1.51
   1-octadec-11-enoyl-sn-glycerol 3-phosphate + Cis-octadec-11-enoyl-[acyl-carrier protein] (n-C18:1) -> Acyl carrier protein + 1,2-dioctadec-11-enoyl-sn-glycerol 3-phosphate  (cytosol)
   Genes: WP_078483760.1

67. CDP-diacylglycerol synthetase (n-C18:1), EC 2.7.7.41
   CTP + H+ + 1,2-dioctadec-11-enoyl-sn-glycerol 3-phosphate -> CDP-1,2-dioctadec-11-enoylglycerol + Diphosphate  (cytosol)
   Genes: WP_078482946.1

68. Phosphatidylglycerol synthase (n-C18:1), EC 2.7.8.5
   CDP-1,2-dioctadec-11-enoylglycerol + Glycerol 3-phosphate -> CMP + H+ + Phosphatidylglycerophosphate (dioctadec-11-enoyl, n-C18:1)  (cytosol)
   Genes: WP_078484005.1 or WP_078484967.1

69. Phosphatidylglycerol phosphate phosphatase (n-C18:1), EC 3.1.3.27
   H2O + Phosphatidylglycerophosphate (dioctadec-11-enoyl, n-C18:1) -> Phosphatidylglycerol (dioctadec-11-enoyl, n-C18:1) + Phosphate  (cytosol)
   Genes: WP_078484716.1

70. Phosphatidylserine syntase (n-C18:1), EC 2.7.8.8
   CDP-1,2-dioctadec-11-enoylglycerol + L-Serine -> CMP + H+ + Phosphatidylserine (dioctadec-11-enoyl, n-C18:1)  (cytosol)
   Genes: WP_078482788.1

71. Phosphatidylserine decarboxylase (n-C18:1), EC 4.1.1.65
   H+ + Phosphatidylserine (dioctadec-11-enoyl, n-C18:1) -> CO2 + Phosphatidylethanolamine (dioctadec-11-enoyl, n-C18:1)  (cytosol)
   Genes: WP_078483217.1

72. Acylphosphatase (C18:1)
   H2O + Octadecanoyl-phosphate (n-C18:1) -> 2 H+ + Octadecenoate (n-C18:1) + Phosphate  (cytosol)
   Genes: WP_078482779.1

73. 2-acyl-glycerophospho-ethanolamine acyltransferase (n-C18:1)
   2-Acyl-sn-glycero-3-phosphoethanolamine (n-C18:1) + ATP + Octadecenoate (n-C18:1) -> AMP + Phosphatidylethanolamine (dioctadec-11-enoyl, n-C18:1) + Diphosphate  (cytosol)
   Genes: WP_078483105.1

74. 2-acyl-glycerophospho-glycerol acyltransferase (n-C18:1)
   2-Acyl-sn-glycero-3-phosphoglycerol (n-C18:1) + ATP + Octadecenoate (n-C18:1) -> AMP + Phosphatidylglycerol (dioctadec-11-enoyl, n-C18:1) + Diphosphate  (cytosol)
   Genes: WP_078483105.1

75. Diacylglycerol kinase (n-C16:0), EC 2.7.1.107
   1,2-Diacyl-sn-glycerol (dihexadecanoyl, n-C16:0) + ATP -> ADP + H+ + 1,2-dihexadecanoyl-sn-glycerol 3-phosphate  (cytosol)
   Genes: WP_078484181.1

76. Diacylglycerol kinase (n-C18:1)
   1,2-Diacyl-sn-glycerol (dioctadec-11-enoyl, n-C18:1) + ATP -> ADP + H+ + 1,2-dioctadec-11-enoyl-sn-glycerol 3-phosphate  (cytosol)
   Genes: WP_078484181.1

77. Glycerol-3-phosphate dehydrogenase (NADP), EC 1.1.1.94
   Dihydroxyacetone phosphate + H+ + NADPH -> Glycerol 3-phosphate + NADP+  (cytosol)
   Genes: WP_078484089.1

78. Lysophospholipase L2 (2-acylglycerophosphotidate, n-C12:0), EC 3.1.1.5
   2-dodecanoyl-sn-glycerol 3-phosphate + H2O -> Dodecanoate (n-C12:0) + Glycerol 3-phosphate + 2 H+  (cytosol)

79. Lysophospholipase L2 (2-acylglycerophosphotidate, n-C14:0), EC 3.1.1.5
   2-tetradecanoyl-sn-glycerol 3-phosphate + H2O -> Glycerol 3-phosphate + 2 H+ + Tetradecanoate (n-C14:0)  (cytosol)

80. Lysophospholipase L2 (2-acylglycerophosphotidate, n-C14:1), EC 3.1.1.5
   2-tetradec-7-enoyl-sn-glycerol 3-phosphate + H2O -> Glycerol 3-phosphate + 2 H+ + Tetradecenoate (n-C14:1)  (cytosol)

81. Lysophospholipase L2 (2-acylglycerophosphotidate, n-C16:0), EC 3.1.1.5
   2-hexadecanoyl-sn-glycerol 3-phosphate + H2O -> Glycerol 3-phosphate + 2 H+ + Hexadecanoate (n-C16:0)  (cytosol)

82. Lysophospholipase L2 (2-acylglycerophosphotidate, n-C16:1)
   2-hexadec-9-enoyl-sn-glycerol 3-phosphate + H2O -> Glycerol 3-phosphate + 2 H+ + Hexadecenoate (n-C16:1)  (cytosol)

83. Lysophospholipase L2 (2-acylglycerophosphotidate, n-C18:0), EC 3.1.1.5
   2-octadecanoyl-sn-glycerol 3-phosphate + H2O -> Glycerol 3-phosphate + 2 H+ + Octadecanoate (n-C18:0)  (cytosol)

84. Lysophospholipase L2 (2-acylglycerophosphotidate, n-C18:1)
   2-octadec-11-enoyl-sn-glycerol 3-phosphate + H2O -> Glycerol 3-phosphate + 2 H+ + Octadecenoate (n-C18:1)  (cytosol)

85. Lysophospholipase L2 (2-acylglycerophosphoethanolamine, n-C12:0)
   2-Acyl-sn-glycero-3-phosphoethanolamine (n-C12:0) + H2O -> Dodecanoate (n-C12:0) + Sn-Glycero-3-phosphoethanolamine + H+  (cytosol)

86. Glycerophosphodiester phosphodiesterase (Glycerophosphoethanolamine), EC 3.1.4.46
   Sn-Glycero-3-phosphoethanolamine + H2O -> Ethanolamine + Glycerol 3-phosphate + H+  (cytosol)

87. Lysophospholipase L2 (2-acylglycerophosphoethanolamine, n-C16:0), EC 3.1.1.5
   2-Acyl-sn-glycero-3-phosphoethanolamine (n-C16:0) + H2O -> Sn-Glycero-3-phosphoethanolamine + H+ + Hexadecanoate (n-C16:0)  (cytosol)

88. Lysophospholipase L2 (2-acylglycerophosphoethanolamine, n-C16:1)
   2-Acyl-sn-glycero-3-phosphoethanolamine (n-C16:1) + H2O -> Sn-Glycero-3-phosphoethanolamine + H+ + Hexadecenoate (n-C16:1)  (cytosol)

89. Lysophospholipase L2 (2-acylglycerophosphoethanolamine, n-C18:0), EC 3.1.1.5
   2-Acyl-sn-glycero-3-phosphoethanolamine (n-C18:0) + H2O -> Sn-Glycero-3-phosphoethanolamine + H+ + Octadecanoate (n-C18:0)  (cytosol)

90. Phosphatidylglycerol phosphate phosphatase (periplasm, n-C14:0), EC 3.1.3.27
   H2O + Phosphatidylglycerophosphate (didodecanoyl, n-C12:0) -> Phosphatidylglycerol (didodecanoyl, n-C12:0) + Phosphate  (periplasm)
   Genes: WP_078484716.1

91. Phospholipase A1 (phosphatidylglycerol, n-C12:0) (periplasm)
   H2O + Phosphatidylglycerol (didodecanoyl, n-C12:0) -> 2-Acyl-sn-glycero-3-phosphoglycerol (n-C12:0) + Dodecanoate (n-C12:0) + H+  (periplasm)

92. Phospholipase A2 (phosphatidylglycerol, n-C12:0) (periplasm)
   H2O + Phosphatidylglycerol (didodecanoyl, n-C12:0) -> 1-Acyl-sn-glycero-3-phosphoglycerol (n-C12:0) + Dodecanoate (n-C12:0) + H+  (periplasm)

93. Lysophospholipase L1 (2-acylglycerophosphoglycerol, n-C12:0) (periplasm)
   1-Acyl-sn-glycero-3-phosphoglycerol (n-C12:0) + H2O -> Dodecanoate (n-C12:0) + Glycerophosphoglycerol + H+  (periplasm)

94. Phosphatidylglycerol phosphate phosphatase (periplasm, n-C14:0)
   H2O + Phosphatidylglycerophosphate (ditetradecanoyl, n-C14:0) -> Phosphatidylglycerol (ditetradecanoyl, n-C14:0) + Phosphate  (periplasm)
   Genes: WP_078484716.1

95. Phospholipase A1 (phosphatidylglycerol, n-C14:0) (periplasm)
   H2O + Phosphatidylglycerol (ditetradecanoyl, n-C14:0) -> 2-Acyl-sn-glycero-3-phosphoglycerol (n-C14:0) + H+ + Tetradecanoate (n-C14:0)  (periplasm)

96. Phospholipase A2 (phosphatidylglycerol, n-C14:0) (periplasm)
   H2O + Phosphatidylglycerol (ditetradecanoyl, n-C14:0) -> 1-Acyl-sn-glycero-3-phosphoglycerol (n-C14:0) + H+ + Tetradecanoate (n-C14:0)  (periplasm)

97. Lysophospholipase L1 (2-acylglycerophosphoglycerol, n-C14:0) (periplasm)
   1-Acyl-sn-glycero-3-phosphoglycerol (n-C14:0) + H2O -> Glycerophosphoglycerol + H+ + Tetradecanoate (n-C14:0)  (periplasm)

98. Phosphatidylglycerol phosphate phosphatase (periplasm, n-C14:1)
   H2O + Phosphatidylglycerophosphate (ditetradec-7-enoyl, n-C14:1) -> Phosphatidylglycerol (ditetradec-7-enoyl, n-C14:1) + Phosphate  (periplasm)
   Genes: WP_078484716.1

99. Cardiolipin synthase (periplasmic, n-C14:1)
   2 Phosphatidylglycerol (ditetradec-7-enoyl, n-C14:1) <-> Cardiolipin (tetratetradec-7-enoyl, n-C14:1) + Glycerol  (periplasm)
   Genes: WP_078484859.1

100. Cardiolipin hydrolase (periplasm, n-C14:1)
   Cardiolipin (tetratetradec-7-enoyl, n-C14:1) + H2O -> H+ + 1,2-ditetradec-7-enoyl-sn-glycerol 3-phosphate + Phosphatidylglycerol (ditetradec-7-enoyl, n-C14:1)  (periplasm)

101. Phospholipase A1 (phosphatidate, n-C14:1) (periplasm), EC 3.1.1.32
   H2O + 1,2-ditetradec-7-enoyl-sn-glycerol 3-phosphate -> 2-tetradec-7-enoyl-sn-glycerol 3-phosphate + Tetradecenoate (n-C14:1)  (periplasm)

102. Phospholipase A1 (phosphatidylglycerol, n-C14:1) (periplasm)
   H2O + Phosphatidylglycerol (ditetradec-7-enoyl, n-C14:1) -> 2-Acyl-sn-glycero-3-phosphoglycerol (n-C14:1) + H+ + Tetradecenoate (n-C14:1)  (periplasm)

103. Cardiolipin synthase (periplasmic, n-C16:1)
   2 Phosphatidylglycerol (dihexadec-9-enoyl, n-C16:1) <-> Cardiolipin (tetrahexadec-9-enoyl, n-C16:1) + Glycerol  (periplasm)
   Genes: WP_078484859.1

104. Cardiolipin hydrolase (periplasm, n-C16:1)
   Cardiolipin (tetrahexadec-9-enoyl, n-C16:1) + H2O -> H+ + 1,2-dihexadec-9-enoyl-sn-glycerol 3-phosphate + Phosphatidylglycerol (dihexadec-9-enoyl, n-C16:1)  (periplasm)

105. Phospholipase A1 (phosphatidate, n-C16:1) (periplasm)
   H2O + 1,2-dihexadec-9-enoyl-sn-glycerol 3-phosphate -> 2-hexadec-9-enoyl-sn-glycerol 3-phosphate + Hexadecenoate (n-C16:1)  (periplasm)

106. Phospholipase A1 (phosphatidylglycerol, n-C16:1) (periplasm)
   H2O + Phosphatidylglycerol (dihexadec-9-enoyl, n-C16:1) -> 2-Acyl-sn-glycero-3-phosphoglycerol (n-C16:1) + H+ + Hexadecenoate (n-C16:1)  (periplasm)

107. Phosphatidylglycerol phosphate phosphatase (periplasm, n-C16:0), EC 3.1.3.27
   H2O + Phosphatidylglycerophosphate (dihexadecanoyl, n-C16:0) -> Phosphatidylglycerol (dihexadecanoyl, n-C16:0) + Phosphate  (periplasm)
   Genes: WP_078484716.1

108. Phospholipase A1 (phosphatidylglycerol, n-C16:0) (periplasm)
   H2O + Phosphatidylglycerol (dihexadecanoyl, n-C16:0) -> 2-Acyl-sn-glycero-3-phosphoglycerol (n-C16:0) + H+ + Hexadecanoate (n-C16:0)  (periplasm)

109. Phospholipase A2 (phosphatidylglycerol, n-C16:0) (periplasm)
   H2O + Phosphatidylglycerol (dihexadecanoyl, n-C16:0) -> 1-Acyl-sn-glycero-3-phosphoglycerol (n-C16:0) + H+ + Hexadecanoate (n-C16:0)  (periplasm)

110. Lysophospholipase L1 (2-acylglycerophosphoglycerol, n-C16:0) (periplasm)
   1-Acyl-sn-glycero-3-phosphoglycerol (n-C16:0) + H2O -> Glycerophosphoglycerol + H+ + Hexadecanoate (n-C16:0)  (periplasm)

111. Phosphatidylglycerol phosphate phosphatase (periplasm, n-C16:1), EC 3.1.3.27
   H2O + Phosphatidylglycerophosphate (dihexadec-9-enoyl, n-C16:1) -> Phosphatidylglycerol (dihexadec-9-enoyl, n-C16:1) + Phosphate  (periplasm)
   Genes: WP_078484716.1

112. Phosphatidylglycerol phosphate phosphatase (periplasm, n-C18:0), EC 3.1.3.27
   H2O + Phosphatidylglycerophosphate (dioctadecanoyl, n-C18:0) -> Phosphatidylglycerol (dioctadecanoyl, n-C18:0) + Phosphate  (periplasm)
   Genes: WP_078484716.1

113. Phospholipase A1 (phosphatidylglycerol, n-C18:0) (periplasm)
   H2O + Phosphatidylglycerol (dioctadecanoyl, n-C18:0) -> 2-Acyl-sn-glycero-3-phosphoglycerol (n-C18:0) + H+ + Octadecanoate (n-C18:0)  (periplasm)

114. Phospholipase A2 (phosphatidylglycerol, n-C18:0) (periplasm)
   H2O + Phosphatidylglycerol (dioctadecanoyl, n-C18:0) -> 1-Acyl-sn-glycero-3-phosphoglycerol (n-C18:0) + H+ + Octadecanoate (n-C18:0)  (periplasm)

115. Lysophospholipase L1 (2-acylglycerophosphoglycerol, n-C18:0) (periplasm)
   1-Acyl-sn-glycero-3-phosphoglycerol (n-C18:0) + H2O -> Glycerophosphoglycerol + H+ + Octadecanoate (n-C18:0)  (periplasm)

116. Phosphatidylglycerol phosphate phosphatase (periplasm, n-C18:1), EC 3.1.3.27
   H2O + Phosphatidylglycerophosphate (dioctadec-11-enoyl, n-C18:1) -> Phosphatidylglycerol (dioctadec-11-enoyl, n-C18:1) + Phosphate  (periplasm)
   Genes: WP_078484716.1

117. Phospholipase A1 (phosphatidylglycerol, n-C18:1) (periplasm)
   H2O + Phosphatidylglycerol (dioctadec-11-enoyl, n-C18:1) -> 2-Acyl-sn-glycero-3-phosphoglycerol (n-C18:1) + H+ + Octadecenoate (n-C18:1)  (periplasm)

118. Phospholipase A2 (phosphatidylglycerol, n-C18:1) (periplasm)
   H2O + Phosphatidylglycerol (dioctadec-11-enoyl, n-C18:1) -> 1-Acyl-sn-glycero-3-phosphoglycerol (n-C18:1) + H+ + Octadecenoate (n-C18:1)  (periplasm)

119. Lysophospholipase L1 (2-acylglycerophosphoglycerol, n-C18:1) (periplasm)
   1-Acyl-sn-glycero-3-phosphoglycerol (n-C18:1) + H2O -> Glycerophosphoglycerol + H+ + Octadecenoate (n-C18:1)  (periplasm)

120. Phospholipase A1 (phosphatidate, n-C12:0) (periplasm), EC 3.1.1.32
   H2O + 1,2-didodecanoyl-sn-glycerol 3-phosphate -> 2-dodecanoyl-sn-glycerol 3-phosphate + Dodecanoate (n-C12:0)  (periplasm)

121. Phospholipase A1 (phosphatidate, n-C14:0) (periplasm), EC 3.1.1.32
   H2O + 1,2-ditetradecanoyl-sn-glycerol 3-phosphate -> 2-tetradecanoyl-sn-glycerol 3-phosphate + Tetradecanoate (n-C14:0)  (periplasm)

122. Phospholipase A1 (phosphatidate, n-C16:0) (periplasm), EC 3.1.1.32
   H2O + 1,2-dihexadecanoyl-sn-glycerol 3-phosphate -> 2-hexadecanoyl-sn-glycerol 3-phosphate + Hexadecanoate (n-C16:0)  (periplasm)

123. Phospholipase A1 (phosphatidate, n-C18:0) (periplasm), EC 3.1.1.32
   H2O + 1,2-dioctadecanoyl-sn-glycerol 3-phosphate -> 2-octadecanoyl-sn-glycerol 3-phosphate + Octadecanoate (n-C18:0)  (periplasm)

124. Phospholipase A1 (phosphatidate, n-C18:1) (periplasm)
   H2O + 1,2-dioctadec-11-enoyl-sn-glycerol 3-phosphate -> 2-octadec-11-enoyl-sn-glycerol 3-phosphate + Octadecenoate (n-C18:1)  (periplasm)

125. Phospholipase A1 (phosphatidylethanolamine, n-C12:0) (periplasm)
   H2O + Phosphatidylethanolamine (didodecanoyl, n-C12:0) -> 2-Acyl-sn-glycero-3-phosphoethanolamine (n-C12:0) + Dodecanoate (n-C12:0) + H+  (periplasm)

126. Phospholipase A1 (phosphatidylethanolamine, n-C14:0) (periplasm)
   H2O + Phosphatidylethanolamine (ditetradecanoyl, n-C14:0) -> 2-Acyl-sn-glycero-3-phosphoethanolamine (n-C14:0) + H+ + Tetradecanoate (n-C14:0)  (periplasm)

127. Phospholipase A1 (phosphatidylethanolamine, n-C14:1) (periplasm)
   H2O + Phosphatidylethanolamine (ditetradec-7-enoyl, n-C14:1) -> 2-Acyl-sn-glycero-3-phosphoethanolamine (n-C14:1) + H+ + Tetradecenoate (n-C14:1)  (periplasm)

128. Phospholipase A1 (phosphatidylethanolamine, n-C16:0) (periplasm), EC 3.1.1.32
   H2O + Phosphatidylethanolamine (dihexadecanoyl, n-C16:0) -> 2-Acyl-sn-glycero-3-phosphoethanolamine (n-C16:0) + H+ + Hexadecanoate (n-C16:0)  (periplasm)

129. Phospholipase A1 (phosphatidylethanolamine, n-C16:1) (periplasm)
   H2O + Phosphatidylethanolamine (dihexadec-9enoyl, n-C16:1) -> 2-Acyl-sn-glycero-3-phosphoethanolamine (n-C16:1) + H+ + Hexadecenoate (n-C16:1)  (periplasm)

130. Phospholipase A1 (phosphatidylethanolamine, n-C18:0) (periplasm), EC 3.1.1.32
   H2O + Phosphatidylethanolamine (dioctadecanoyl, n-C18:0) -> 2-Acyl-sn-glycero-3-phosphoethanolamine (n-C18:0) + H+ + Octadecanoate (n-C18:0)  (periplasm)

131. Phospholipase A1 (phosphatidylethanolamine, n-C18:1) (periplasm)
   H2O + Phosphatidylethanolamine (dioctadec-11-enoyl, n-C18:1) -> 2-Acyl-sn-glycero-3-phosphoethanolamine (n-C18:1) + H+ + Octadecenoate (n-C18:1)  (periplasm)

132. Sulfite reductase
   5 H+ + 3 NADH + Sulfite -> 3 H2O + Hydrogen sulfide + 3 NAD+  (cytosol)